Isoprenoid biosynthesis in Candidatus Coatesbacteria bacterium

Genome GCA_020348885.1 (Other_Bacteria); 9 of 18 orthologous groups present.

- GpsA, Glycerol-3-phosphate dehydrogenase (COG0240; EC 1.1.1.94): JSW52_10725 (UCE26801.1, 334 aa)
  (1) sn-glycerol 3-phosphate + NAD(+) = dihydroxyacetone phosphate + NADH + H(+). (2) sn-glycerol 3-phosphate + NADP(+) = dihydroxyacetone phosphate + NADPH + H(+)
- PksG, 3-hydroxy-3-methylglutaryl CoA synthase (COG3425; EC 2.3.3.10): JSW52_12510 (UCE27148.1, 349 aa)
  acetoacetyl-CoA + acetyl-CoA + H2O = (3S)-3-hydroxy-3-methylglutaryl-CoA + CoA + H(+)
- Dxr, 1-deoxy-D-xylulose 5-phosphate reductoisomerase (COG0743; EC 1.1.1.267): JSW52_10985 (UCE26853.1, 398 aa)
  2-C-methyl-D-erythritol 4-phosphate + NADP(+) = 1-deoxy-D-xylulose 5-phosphate + NADPH + H(+)
- IspA, Geranylgeranyl pyrophosphate synthase (COG0142; EC 2.5.1.10): JSW52_06455 (UCE26005.1, 364 aa)
  isopentenyl diphosphate + (2E)-geranyl diphosphate = (2E,6E)-farnesyl diphosphate + diphosphate
- IspD, 2-C-methyl-D-erythritol 4-phosphate cytidylyltransferase (COG1211; EC 2.7.7.60): JSW52_11110 (UCE26878.1, 237 aa)
  2-C-methyl-D-erythritol 4-phosphate + CTP + H(+) = 4-CDP-2-C-methyl-D-erythritol + diphosphate
- IspE, 4-diphosphocytidyl-2-C-methyl-D-erythritol 2-phosphate synthase (COG1947; EC 2.7.1.148): JSW52_00440 (UCE27255.1, 283 aa)
  4-CDP-2-C-methyl-D-erythritol + ATP = 4-CDP-2-C-methyl-D-erythritol 2-phosphate + ADP + H(+)
- IspF, 2-C-methyl-D-erythritol 2,4-cyclodiphosphate synthase (COG0245; EC 4.6.1.12): JSW52_02360 (UCE28380.1, 157 aa)
  4-CDP-2-C-methyl-D-erythritol 2-phosphate = 2-C-methyl-D-erythritol 2,4-cyclic diphosphate + CMP
- IspG, 4-hydroxy-3-methylbut-2-enyl diphosphate synthase IspG/GcpE (COG0821; EC 1.17.7.1;EC 1.17.7.3): JSW52_11005 (UCE26857.1, 351 aa)
  (2E)-4-hydroxy-3-methylbut-2-enyl diphosphate + 2 oxidized [2Fe-2S]-[ferredoxin] + H2O = 2-C-methyl-D-erythritol 2,4-cyclic diphosphate + 2 reduced [2Fe-2S]-[ferredoxin] + H(+); (2E)-4-hydroxy-3-methylbut-2-enyl diphosphate + oxidized [flavodoxin] + H2O + 2 H(+) = 2-C-methyl-D-erythritol 2,4-cyclic diphosphate + reduced [flavodoxin]
- IspH, 4-Hydroxy-3-methylbut-2-enyl diphosphate reductase IspH (COG0761; EC 1.17.7.4): JSW52_11440 (UCE26941.1, 288 aa)
  (1) isopentenyl diphosphate + 2 oxidized [2Fe-2S]-[ferredoxin] + H2O = (2E)-4-hydroxy-3-methylbut-2-enyl diphosphate + 2 reduced [2Fe-2S]-[ferredoxin] + 2 H(+). (2) dimethylallyl diphosphate + 2 oxidized [2Fe-2S]-[ferredoxin] + H2O = (2E)-4-hydroxy-3-methylbut-2-enyl diphosphate + 2 reduced [2Fe-2S]-[ferredoxin] + 2 H(+)
Not found in this genome: GlpA (COG0578), DAK1 (COG2376), GldA (COG0371), HMG1 (COG1257), ERG12 (COG1577), ERG8 (COG3890), MVD1 (COG3407), Idi (COG1443), LldD (COG1304)
